GAB2: predicted functional interactions
Reactome functional interaction network. Organism: Homo sapiens.

- GAB2 has a predicted functional interaction (classifier score) with EGFR (0.89), GAB1 (0.95), GRAP (0.91), LAT (0.89), NTRK1 (0.89), PTPN6 (0.96), YWHAZ (0.93).